Pathway: Starch and sucrose metabolism - Spiroplasma syrphidicola
KEGG pathway ssyr00500
Organism: Spiroplasma syrphidicola (Prokaryotes > Bacteria > Mycoplasmatota > Spiroplasma)
Projected from a reference pathway through KEGG orthologs, so not all of it need apply to this organism.
Only part of this genome's gene assignments is listed here.
Class: Metabolism > Carbohydrate metabolism

[Reactions]
D-Glucose 1-phosphate <=> D-Glucose 6-phosphate (R08639, EC 5.4.2.2). Catalysed by phosphoglucomutase: manB (SSYRP_v1c02870).
D-Glucose => D-Glucose 6-phosphate. ATP + D-Glucose <=> ADP + D-Glucose 6-phosphate (R00299, EC 2.7.1.2). Catalysed by glucokinase: glk (SSYRP_v1c01000).
D-Glucose 6-phosphate <=> D-Fructose 6-phosphate (R00771, EC 5.3.1.9). Catalysed by glucose-6-phosphate isomerase: pgi (SSYRP_v1c01990).
alpha,alpha-Trehalose => alpha,alpha'-Trehalose 6-phosphate. alpha,alpha-Trehalose + Protein N(pi)-phospho-L-histidine <=> alpha,alpha'-Trehalose 6-phosphate + Protein histidine (R02780, EC 2.7.1.201). Catalysed by sugar PTS system EIIA component: crr (SSYRP_v1c09260).
Cellobiose => 6-Phospho-beta-D-glucosyl-(1,4)-D-glucose. Protein N(pi)-phospho-L-histidine + Cellobiose <=> Protein histidine + 6-Phospho-beta-D-glucosyl-(1,4)-D-glucose (R11172, EC 2.7.1.205). Catalysed by cellobiose PTS system EIIA component: celC (SSYRP_v1c01010); cellobiose PTS system EIIC component: celB (SSYRP_v1c00960).
6-Phospho-beta-D-glucosyl-(1,4)-D-glucose => D-Glucose 6-phosphate + D-Glucose. 6-Phospho-beta-D-glucosyl-(1,4)-D-glucose + H2O <=> D-Glucose + D-Glucose 6-phosphate (R00839, EC 3.2.1.86). Catalysed by 6-phospho-beta-glucosidase: bgl (SSYRP_v1c00930), bglC (SSYRP_v1c00980).
Maltose => Maltose 6'-phosphate. Protein N(pi)-phospho-L-histidine + Maltose <=> Protein histidine + Maltose 6'-phosphate (R04111, EC 2.7.1.208). Catalysed by sugar PTS system EIIA component: crr.
